Pathway: Glycerolipid metabolism - Halopseudomonas maritima
KEGG pathway harr00561
Organism: Halopseudomonas maritima (Prokaryotes > Bacteria > other Gammaproteobacteria > Halopseudomonas)
Projected from a reference pathway through KEGG orthologs, so not all of it need apply to this organism.
Class: Metabolism > Lipid metabolism

Acylglycerol degradation (module M00098, partly present):
(1) Triacylglycerol => 1,2-Diacyl-sn-glycerol. Triacylglycerol + H2O <=> 1,2-Diacyl-sn-glycerol + Fatty acid (R02250, EC 3.1.1.3). Catalysed by triacylglycerol lipase: HV822_10220.
(2) 1,2-Diacyl-sn-glycerol => 1-Acylglycerol. 1,2-Diacyl-sn-glycerol + H2O <=> 1-Acylglycerol + Fatty acid (R02687, EC 3.1.1.3). Catalysed by triacylglycerol lipase: HV822_10220.
(3) 1-Acylglycerol => Glycerol. Reaction R01351. No gene is listed for this step.

Further reactions:
- sn-Glycerol 3-phosphate => 1-Acyl-sn-glycerol 3-phosphate. sn-Glycerol 3-phosphate + Acyl-CoA <=> 1-Acyl-sn-glycerol 3-phosphate + CoA (R00851, EC 2.3.1.15). Catalysed by glycerol-3-phosphate O-acyltransferase: plsB (HV822_13420).
- 1-Acyl-sn-glycerol 3-phosphate => Phosphatidate. Phosphatidate + CoA <=> 1-Acyl-sn-glycerol 3-phosphate + Acyl-CoA (R02241, EC 2.3.1.51). Catalysed by 1-acyl-sn-glycerol-3-phosphate acyltransferase: HV822_08520, HV822_14860.
- 1,2-Diacyl-sn-glycerol => Triacylglycerol. Triacylglycerol + CoA <=> 1,2-Diacyl-sn-glycerol + Acyl-CoA (R02251, EC 2.3.1.20). Catalysed by wax synthase / diacylglycerol O-acyltransferase: HV822_04505.
- Glycerol => sn-Glycerol 3-phosphate. ATP + Glycerol <=> ADP + sn-Glycerol 3-phosphate (R00847, EC 2.7.1.30). Catalysed by glycerol kinase: glpK (HV822_02365).
- Acyl phosphate + sn-Glycerol 3-phosphate => 1-Acyl-sn-glycerol 3-phosphate. Acyl phosphate + sn-Glycerol 3-phosphate <=> 1-Acyl-sn-glycerol 3-phosphate + Orthophosphate (R12241, EC 2.3.1.275). Catalysed by acyl phosphate:glycerol-3-phosphate acyltransferase: plsY (HV822_11085).
- D-Glyceraldehyde <=> D-Glycerate. D-Glyceraldehyde + NAD+ + H2O <=> D-Glycerate + NADH + H+ (R01752, EC 1.2.1.3). Catalysed by aldehyde dehydrogenase (NAD+): HV822_17140.
- D-Glycerate => 2-Phospho-D-glycerate. D-Glycerate + ATP <=> 2-Phospho-D-glycerate + ADP (R08572, EC 2.7.1.165). Catalysed by glycerate 2-kinase: HV822_08790.
- Acyl-[acyl-carrier protein] => Acyl phosphate. Acyl-[acyl-carrier protein] + Orthophosphate <=> Acyl phosphate + Acyl-carrier protein (R12240, EC 2.3.1.274). Catalysed by phosphate acyltransferase: plsX (HV822_16185).
